A KEGG organism pathway
Organism: Aotus nancymaae (Ma's night monkey) (Eukaryotes > Animals > Mammals > Primates)
Projected from a reference pathway through KEGG orthologs, so not all of it need apply to this organism.

Interactions and regulation (reference wiring, genes placed by orthology)
- CRB2/CRB1 binds CRB2/CRB1.
- CDH1 binds CDH1.
- PARD3 binds PARD6B/PARD6A/PARD6G.
- PARD6B/PARD6A/PARD6G binds PRKCZ/PRKCI.
- PATJ binds PALS1.
- PALS1 binds AMOT.
- AMOT binds YAP1/WWTR1.
- WTIP/AJUBA/LIMD1 inhibits SAV1 and LATS2/LATS1.
- LATS2/LATS1 inhibits YAP1/WWTR1 by phosphorylation.
- The complex of LLGL1/LLGL2 + SCRIB + DLG1 group (DLG1, DLG2, DLG3, DLG4, DLG5) indirectly inhibits YAP1/WWTR1.
- The complex of WWC1 + NF2 + FRMD6 indirectly activates STK3.
- STK3 activates LATS2/LATS1 and MOB1A/MOB1B by phosphorylation.
- BTRC/FBXW11 inhibits YAP1/WWTR1.
- CSNK1D/CSNK1E inhibits YAP1/WWTR1.
- The complex of YAP1/WWTR1 + TP73 induces expression of BBC3.
- The complex of YAP1/WWTR1 + TEAD4 group (TEAD4, TEAD1, TEAD2, TEAD3, 105704542 [TEAD]) induces expression of CCN2 and GLI2/105734257 [GLI2].
- TGFB1/TGFB2/TGFB3 activates TGFBR1/TGFBR2.
- TGFBR1/TGFBR2 activates SMAD2/SMAD3 by phosphorylation.
- SMAD2/SMAD3 activates BMPR1A/BMPR1B/BMPR2 and SMAD1 by phosphorylation.
- SMAD2/SMAD3 binds SMAD4.
- BMPR1A/BMPR1B/BMPR2 activates SMAD1 by phosphorylation.
- SMAD1 binds SMAD4.
- YAP1 inhibits TGFBR1/TGFBR2 and SMAD2/SMAD3.
- RASSF6 inhibits STK3.
- RASSF1 activates STK3.
- PPP2CA group (PPP2CA, PPP2CB, PPP2R1A, PPP2R1B, PPP2R2C, PPP2R2A, PPP2R2B, PPP2R2D, 105733584 [PPP2C], 110567995 [PPP2C]) inhibits STK3 by dephosphorylation.
- PPP2CA group activates YAP1/WWTR1 by dephosphorylation.
- The complex of PPP1CA group (PPP1CA, PPP1CC, PPP1CB, 105724343 [PPP1C]) + TP53BP2 activates YAP1/WWTR1 by dephosphorylation.
- YAP1/WWTR1 induces expression of AREG, AFP, ITGB2 and FGF1.
- The complex of SMAD4 + YAP1/WWTR1 + SMAD2/SMAD3 induces expression of SERPINE1 and CCN2.
- BMP2 group (BMP2, BMP4, BMP5, BMP6, BMP7, BMP8B, GDF5, GDF6, GDF7, AMH, 105708014 [BMP8]) activates BMPR1A/BMPR1B/BMPR2.
- WNT1 group (WNT1, WNT2, WNT2B, WNT4, WNT5A, WNT5B, WNT6, WNT7A, WNT7B, WNT8A, WNT9B, WNT9A, WNT10B, WNT10A, WNT11, WNT16) activates FZD7 group (FZD7, FZD1, FZD2, FZD3, FZD4, FZD5, FZD8, FZD6, FZD9, FZD10).
- FZD7 group activates DVL3/DVL2/DVL1.
- The complex of CSNK1D/CSNK1E + DVL3/DVL2/DVL1 inhibits GSK3B.
- GSK3B inhibits the complex of CTNNB1 + APC2/APC + AXIN1/AXIN2 by phosphorylation.
- The complex of WWTR1 + YWHAQ group (YWHAQ, YWHAE, YWHAG, YWHAH, 105734028 [YWHAG_H]) inhibits CSNK1D/CSNK1E.
- CTNNB1 activates TCF7 group (TCF7, TCF7L1, TCF7L2, LEF1).
- The complex of SMAD1 + SMAD4 + YAP1 induces expression of ID1/105733952 [ID1] and ID2.
- The complex of TCF7 group + TEAD4 group + YAP1 induces expression of AXIN1/AXIN2, NKD1/NKD2, MYC, CCND1 group (CCND1, CCND2, CCND3, 135268097 [CCND3]), SOX2, SNAI2 and BIRC3/BIRC2.
- CTNNA3 group (CTNNA3, CTNNA2, CTNNA1, 105733239 [CTNNA]) activates YWHAQ group.
- YWHAQ group binds YAP1/WWTR1.

Genes
- WNT2 (105720427): wingless-type MMTV integration site family, member 2 [K00182]
- WNT2B (105726973): wingless-type MMTV integration site family, member 2 [K00182]
- WNT4 (105708630): wingless-type MMTV integration site family, member 4 [K00408]
- WNT5A (105722931): wingless-type MMTV integration site family, member 5 [K00444]
- WNT5B (105733743): wingless-type MMTV integration site family, member 5 [K00444]
- WNT6 (105712926): wingless-type MMTV integration site family, member 6 [K00445]
- WNT7A (105730979): wingless-type MMTV integration site family, member 7 [K00572]
- WNT7B (110567846): wingless-type MMTV integration site family, member 7 [K00572]
- WNT8A (105704730): protein Wnt-8a [K00714]
- WNT9B (105711194): wingless-type MMTV integration site family, member 9 [K01064]
- WNT9A (105731063): wingless-type MMTV integration site family, member 9 [K01064]
- WNT10B (105709430): wingless-type MMTV integration site family, member 10 [K01357]
- WNT10A (105712706): wingless-type MMTV integration site family, member 10 [K01357]
- WNT11 (105729006): wingless-type MMTV integration site family, member 11 [K01384]
- WNT16 (105732008): wingless-type MMTV integration site family, member 16 [K01558]
- APC2 (105705869): adenomatosis polyposis coli protein [K02085]
- APC (105729395): adenomatosis polyposis coli protein [K02085]
- CTNNB1 (105722553): catenin beta 1 [K02105]
- AXIN1 (105728349): axin 1 [K02157]
- FZD2 (105711307): frizzled 2 [K02235]
- FZD3 (105705425): frizzled 3 [K02329]
- DVL3 (105720661): segment polarity protein dishevelled [K02353]
- DVL2 (105720770): segment polarity protein dishevelled [K02353]
- DVL1 (105727794): segment polarity protein dishevelled [K02353]
- FZD4 (105728932): frizzled 4 [K02354]
- FZD5 (105712875): frizzled 5/8 [K02375]
- FZD8 (135271390): frizzled 5/8 [K02375]
- FZD6 (105732756): frizzled 6 [K02376]
- FZD7 (105712905): frizzled 1/7 [K02432]
- FZD1 (105716230): frizzled 1/7 [K02432]
- TCF7 (105708982): transcription factor 7 [K02620]
- FZD9 (105714902): frizzled 9/10 [K02842]
- FZD10 (105719709): frizzled 9/10 [K02842]
- GSK3B (105725013): glycogen synthase kinase 3 beta [K03083; EC 2.7.11.26]
- WNT1 (105709432): wingless-type MMTV integration site family, member 1 [K03209]
- NKD1 (105730794): naked cuticle [K03213]
- NKD2 (105732950): naked cuticle [K03213]
- BTRC (105708217): F-box and WD-40 domain protein 1/11 [K03362]
- FBXW11 (105723234): F-box and WD-40 domain protein 1/11 [K03362]
- PPP2R1A (105723942): serine/threonine-protein phosphatase 2A regulatory subunit A [K03456]
- PPP2R1B (105729621): serine/threonine-protein phosphatase 2A regulatory subunit A [K03456]
- SERPINE1 (105714988): plasminogen activator inhibitor 1 isoform X1 [K03982]
- PARD3 (105712549): partitioning defective protein 3 [K04237]
- PPP2R2C (105705203): serine/threonine-protein phosphatase 2A regulatory subunit B [K04354]
- PPP2R2A (105705398): serine/threonine-protein phosphatase 2A regulatory subunit B [K04354]
- PPP2R2B (105720286): serine/threonine-protein phosphatase 2A regulatory subunit B [K04354]
- PPP2R2D (105732895): serine/threonine-protein phosphatase 2A regulatory subunit B [K04354]
- MYC (105716816): Myc proto-oncogene protein [K04377]
- PPP2CA (105715699): (RefSeq) serine/threonine-protein phosphatase 2A catalytic subunit alpha isoform isoform X1 [K04382; EC 3.1.3.16]
- PPP2CB (105728422): (RefSeq) serine/threonine-protein phosphatase 2A catalytic subunit beta isoform [K04382; EC 3.1.3.16]
- 105733584: serine/threonine-protein phosphatase 2A catalytic subunit alpha isoform-like [K04382; EC 3.1.3.16]
- 110567995: serine/threonine-protein phosphatase 2A catalytic subunit beta isoform-like [K04382; EC 3.1.3.16]
- AXIN2 (105718202): axin 2 [K04385]
- TGFBR2 (105705624): TGF-beta receptor type-2 [K04388; EC 2.7.11.30]
- STK3 (105719654): serine/threonine kinase 3 [K04412]
- TCF7L1 (105707914): transcription factor 7-like 1 [K04490]
- TCF7L2 (105714167): transcription factor 7-like 2 [K04491]
- LEF1 (105706285): lymphoid enhancer-binding factor 1 [K04492]
- SMAD2 (105709028): mothers against decapentaplegic homolog 2 [K04500]
- SMAD4 (105725296): mothers against decapentaplegic homolog 4 [K04501]
- CCND1 (105717648): G1/S-specific cyclin-D1 [K04503]
- BMP4 (105716410): bone morphogenetic protein 4 [K04662]
- BMP5 (105709623): bone morphogenetic protein 5 [K04663]
- GDF5 (105719093): growth differentiation factor 5 [K04664]
- AMH (105705902): anti-mullerian hormone [K04665]
- BMPR2 (105712833): bone morphogenetic protein receptor type-2 [K04671; EC 2.7.11.30]
- BMPR1A (105731046): bone morphogenetic protein receptor type-1A [K04673; EC 2.7.11.30]
- TGFBR1 (105733374): TGF-beta receptor type-1 [K04674; EC 2.7.11.30]
- SMAD1 (105718336): mothers against decapentaplegic homolog 1 [K04676]
- ID1 (105719261): DNA-binding protein inhibitor ID1 [K04680]
- 105733952: DNA-binding protein inhibitor ID1 [K04680]
- CDH1 (105706725): cadherin 1, type 1, E-cadherin [K05689]
- CTNNA3 (105716683): catenin alpha [K05691]
- CTNNA2 (105717120): catenin alpha [K05691]
- CTNNA1 (105733199): catenin alpha [K05691]
- 105733239: catenin alpha [K05691]
- SNAI2 (105710562): snail 2 [K05706]
- PRKCI (105733938): atypical protein kinase C iota type [K06069; EC 2.7.11.13]
- PALS1 (105707195): MAGUK p55 subfamily member 5 [K06091]
- PATJ (105710190): InaD-like protein [K06092]
- PARD6B (105727515): partitioning defective protein 6 [K06093]
- PARD6A (105727978): partitioning defective protein 6 [K06093]
- PARD6G (105731642): partitioning defective protein 6 [K06093]
- LLGL1 (105707724): (RefSeq) lethal(2) giant larvae protein homolog 1 isoform X1 [K06094]
- LLGL2 (105718125): (RefSeq) LLGL scribble cell polarity complex component 2 isoform X1 [K06094]
- PPP1CA (105717609): serine/threonine-protein phosphatase PP1-alpha catalytic subunit [K06269; EC 3.1.3.16]
- 105724343: serine\/threonine-protein phosphatase PP1-gamma catalytic subunit-like [K06269; EC 3.1.3.16]
- PPP1CC (105728614): serine/threonine-protein phosphatase PP1-gamma catalytic subunit [K06269; EC 3.1.3.16]
- PPP1CB (105733161): serine/threonine-protein phosphatase PP1-beta catalytic subunit [K06269; EC 3.1.3.16]
- ITGB2 (105711590): integrin beta-2 [K06464]
- YWHAE (105723612): 14-3-3 protein epsilon [K06630]
- MOB1A (105717171): MOB kinase activator 1 [K06685]
- MOB1B (105725400): MOB kinase activator 1 [K06685]
- CCN2 (105732337): (RefSeq) CCN family member 2 [K06827]
- LATS2 (105710245): serine/threonine-protein kinase LATS1/2 [K08791; EC 2.7.11.1]
- LATS1 (105717324): serine/threonine-protein kinase LATS1/2 [K08791; EC 2.7.11.1]
- CSNK1D (105717452): casein kinase 1, delta [K08959; EC 2.7.11.1]
- CSNK1E (105721787): casein kinase 1, epsilon [K08960; EC 2.7.11.1]
- 105704542: transcriptional enhancer factor [K09448]
- TEAD4 (105717426): transcriptional enhancer factor [K09448]
- TEAD1 (105720246): transcriptional enhancer factor [K09448]
- TEAD2 (105722870): transcriptional enhancer factor [K09448]
- TEAD3 (105723523): transcriptional enhancer factor [K09448]
- AREG (105725372): amphiregulin [K09782]
- RASSF1 (105727729): Ras association domain-containing protein 1 [K09850]
- RASSF6 (105725384): Ras association domain-containing protein 6 [K09854]
- BBC3 (105713012): Bcl-2-binding component 3 [K10132]
- TP73 (105723113): tumor protein p73 [K10148]
- CCND2 (105719719): G1/S-specific cyclin-D2 [K10151]
- CCND3 (105714624): G1/S-specific cyclin-D3 [K10152]
- 135268097: G1/S-specific cyclin-D3 [K10152]
- DLG4 (105720769): (RefSeq) disks large homolog 4 isoform X1 [K11828]
- DLG2 (105728950): discs large protein 2 [K12075]
- DLG1 (105705235): disks large protein 1 [K12076]
- TGFB1 (105723444): transforming growth factor beta-1 [K13375]
- TGFB2 (105722270): transforming growth factor beta-2 [K13376]
- TGFB3 (105707223): transforming growth factor beta-3 [K13377]
- BMPR1B (105707028): bone morphogenetic protein receptor type-1B [K13578; EC 2.7.11.30]
- BIRC3 (105719137): baculoviral IAP repeat-containing protein 2/3 [K16060]
- BIRC2 (105719176): baculoviral IAP repeat-containing protein 2/3 [K16060]
- AFP (105725387): alpha-fetoprotein [K16144]
- SCRIB (105731519): protein scribble [K16175]
- YWHAQ (105707762): 14-3-3 protein theta [K16197]
- YWHAG (105714889): 14-3-3 protein gamma/eta [K16198]
- YWHAH (105730246): 14-3-3 protein gamma/eta [K16198]
- 105734028: 14-3-3 protein gamma/eta [K16198]
- BMP6 (105708704): bone morphogenetic protein 6 [K16620]
- BMP7 (105727547): bone morphogenetic protein 7 [K16621]
- BMP8B (105707946): bone morphogenetic protein 8 [K16622]
- 105708014: bone morphogenetic protein 8 [K16622]
- CRB2 (105721221): protein crumbs [K16681]
- CRB1 (105722218): protein crumbs [K16681]
- WTIP (105707488): LIM domain-containing protein [K16682]
- AJUBA (105727098): LIM domain-containing protein [K16682]
- LIMD1 (105729829): LIM domain-containing protein [K16682]
- NF2 (105725799): merlin [K16684]
- WWC1 (105723209): protein KIBRA [K16685]
- SAV1 (105719927): scaffold protein salvador [K16686]
- YAP1 (105719109): transcriptional coactivator YAP1 [K16687]
- SOX2 (105721085): transcription factor SOX2 (SOX group B) [K16796]
- GLI2 (105728115): zinc finger protein GLI2 [K16798]
- 105734257: zinc finger protein GLI2 [K16798]
- AMOT (105716893): angiomotin [K16819]
- WWTR1 (105706586): WW domain-containing transcription regulator protein 1 [K16820]
- FRMD6 (105716429): FERM domain-containing protein 6 [K16822]
- TP53BP2 (105722302): apoptosis-stimulating of p53 protein 2 [K16823]
- ID2 (105707802): DNA-binding protein inhibitor ID2 [K17693]
- FGF1 (105722829): fibroblast growth factor 1 [K18496]
- PRKCZ (105727751): atypical protein kinase C zeta type [K18952; EC 2.7.11.13]
- GDF6 (105727818): growth differentiation factor 6 [K20012]
- GDF7 (105717925): growth differentiation factor 7 [K20013]
- DLG3 (105732805): discs large protein 3 [K21098]
- BMP2 (105719363): bone morphogenetic protein 2 [K21283]
- SMAD3 (105716610): mothers against decapentaplegic homolog 3 [K23605]
- DLG5 (105726737): discs large protein 5 [K24050]

Name of this pathway: Hippo signaling pathway - Aotus nancymaae (Ma's night monkey)
KEGG pathway anan04390
Class: Environmental Information Processing > Signal transduction

Hippo signaling is an evolutionarily conserved signaling pathway that controls organ size from flies to humans. In humans and mice, the pathway consists of the MST1 and MST2 kinases, their cofactor Salvador and LATS1 and LATS2. In response to high cell densities, activated LATS1/2 phosphorylates the transcriptional coactivators YAP and TAZ, promoting its cytoplasmic localization, leading to cell apoptosis and restricting organ size overgrowth. When the Hippo pathway is inactivated at low cell density, YAP/TAZ translocates into the nucleus to bind to the transcription enhancer factor (TEAD/TEF) family of transcriptional factors to promote cell growth and proliferation. YAP/TAZ also interacts with other transcriptional factors or signaling molecules, by which Hippo pathway-mediated processes are interconnected with those of other key signaling cascades, such as those mediated by TGF-beta and Wnt growth factors.
